phaeogem Undaria pinnatifida: glycogen biosynthesis I (from ADP-D-Glucose)
Organism: Undaria pinnatifida
3 reactions and 11 genes.

- α-D-glucopyranose 1-phosphate <=> D-glucopyranose 6-phosphate in the cytosol. phosphoglucomutase, encoded by (UNPIN0584CG0030) or (UNPIN2665CG0030) or (UNPIN0354CG0180) or (UNPIN0032CG0370) or (UNPIN0767CG0040) or (UNPIN0407CG0020) or (UNPIN0134CG0210) or (UNPIN0421CG0040).
- a (1→4)-α-D-glucan => a glycogen in the cytosol. (1->4)-alpha-D-glucan:(1->4)-alpha-D-glucan 6-alpha-D-[(1->4)-alpha-D-glucano]-transferase, encoded by UNPIN1109CG0010 and UNPIN0741CG0060.
- ADP-α-D-glucose + a (1→4)-α-D-glucan <=> ADP + a (1→4)-α-D-glucan in the cytosol. ADP-glucose:1,4-alpha-D-glucan 4-alpha-D-glucosyltransferase, encoded by UNPIN0099CG0230.